Biosynthesis of various plant secondary metabolites - Thomasclavelia ramosa
KEGG pathway erm00999
Organism: Thomasclavelia ramosa (Prokaryotes > Bacteria > other Bacillota > Thomasclavelia)
Genes are placed on KEGG's reference pathway by orthology. The organism may not use every step.
Class: Metabolism > Biosynthesis of other secondary metabolites

## Reactions
- L-Methionine => S-Adenosyl-L-methionine. Orthophosphate + Diphosphate + S-Adenosyl-L-methionine <=> ATP + L-Methionine + H2O (R00177, EC 2.5.1.6). Catalysed by S-adenosylmethionine synthetase: EYR00_06580.
- cis-beta-D-Glucosyl-2-hydroxycinnamate => cis-2-Hydroxycinnamate. cis-beta-D-Glucosyl-2-hydroxycinnamate + H2O <=> cis-2-Hydroxycinnamate + D-Glucose (R04998, EC 3.2.1.21). Catalysed by beta-glucosidase: EYR00_12375, EYR00_01615, EYR00_10060.
